Organism: Thermoplasmatales archaeon B DKE, genome GCA_016806715.1 (Thermoplasmatota); 9 of 24 orthologous groups of one pathway present.

- CobB, Cobyrinic acid a,c-diamide synthase (COG1797; EC 6.3.5.9;EC6.3.5.11): Thermo_00679 (QRF75185.1, 424 aa)
- BtuR, ATP:corrinoid adenosyltransferase (COG2109; EC 2.5.1.17): Thermo_01997 (QRF76475.1, 196 aa)
- PduO, Cob(II)alamin adenosyltransferase (COG2096; EC 2.5.1.17): Thermo_00890 (QRF75391.1, 177 aa)
- CobQ, Cobyric acid synthase (COG1492; EC 6.3.5.10): Thermo_01197 (QRF75691.1, 482 aa)
- CbiB, Cobalamin biosynthesis protein CobD/CbiB (COG1270; EC 6.3.1.10): Thermo_01195 (QRF75689.1, 314 aa)
- CobY, GTP:adenosylcobinamide-phosphate guanylyltransferase (COG2266; EC 2.7.7.62): Thermo_01861 (QRF76341.1, 170 aa)
- CobS, Cobalamin synthase CobS (adenosylcobinamide-GDP ribazoletransferase) (COG0368; EC 2.7.8.26): Thermo_00022 (QRF74541.1, 263 aa)
- CobT, NaMN:DMB phosphoribosyltransferase (COG2038; EC 2.4.2.21): Thermo_01194 (QRF75688.1, 315 aa)
- CbiZ, Adenosylcobinamide hydrolase (COG1865; EC 3.5.1.90): Thermo_00040 (QRF74559.1, 216 aa)
Not found in this genome: CysG (COG0007), CobF (COG2243), CobJ (COG1010), CobM (COG2875), CobK (COG2099), CobL (COG2241), CobL (COG2242), CobH (COG2082), CobN (COG1429), CobT2 (COG4547), CobU (COG2087), CbiK (COG4822), SirB (COG2138), CbiG (COG2073), CbiD (COG1903)

Pathway or system: Cobalamine/B12 biosynthesis.
